Wybutosine-tRNA(Phe) biosynthesis in Atlantisia rogersi

Class: tRNA modification. Proteins placed by automatic annotation (unreviewed entries).

Member: tRNA(Phe) 7-[(3-amino-3-carboxypropyl)-4-demethylwyosine(37)-N(4)]-methyltransferase (EC 2.1.1.282). Genes: Tyw3_0 (ATLROG_R10502, A0A7L3WWD1), Tyw3_1 (ATLROG_R14621, A0A7L3X3D0)
  4-demethyl-7-[(3S)-3-amino-3-carboxypropyl]wyosine(37) in tRNA(Phe) + S-adenosyl-L-methionine = 7-[(3S)-3-amino-3-carboxypropyl]wyosine(37) in tRNA(Phe) + S-adenosyl-L-homocysteine + H(+) [RHEA:36635]
